A KEGG organism pathway
Organism: Halobacillus shinanisalinarum (Prokaryotes > Bacteria > Bacilli > Halobacillus)
Derived from the reference map by orthology, which does not show that the pathway is active here.

Reaction sequence 1 (genes listed for only part of it):
Step 1: L-Glutamate => 4-Aminobutanoate. Reaction R00261. No gene is listed for this step.
Step 2: 4-Aminobutanoate <=> Succinate semialdehyde. 4-Aminobutanoate + 2-Oxoglutarate <=> Succinate semialdehyde + L-Glutamate (R01648, EC 2.6.1.19). Catalysed by 4-aminobutyrate aminotransferase / (S)-3-amino-2-methylpropionate transaminase / 5-aminovalerate transaminase: gabT (MUO14_17670).
Step 3: Succinate semialdehyde => Succinate. Succinate semialdehyde + NAD+ + H2O <=> Succinate + NADH + H+ (R00713, EC 1.2.1.16). Catalysed by succinate-semialdehyde dehydrogenase / glutarate-semialdehyde dehydrogenase: MUO14_15510, MUO14_17665, MUO14_18360. Alternatively: Succinate semialdehyde + NADP+ + H2O <=> Succinate + NADPH + H+ (R00714, EC 1.2.1.16, 1.2.1.79). Catalysed by succinate-semialdehyde dehydrogenase / glutarate-semialdehyde dehydrogenase: MUO14_15510, MUO14_17665, MUO14_18360.

Reaction sequence 2 (genes listed for only part of it):
Step 1: Acetyl-CoA <=> Acetoacetyl-CoA. 2 Acetyl-CoA <=> CoA + Acetoacetyl-CoA (R00238, EC 2.3.1.9). Catalysed by acetyl-CoA C-acetyltransferase: MUO14_06510, MUO14_06645, MUO14_08700, MUO14_11045, MUO14_15780, MUO14_19420, MUO14_22715.
Step 2: Acetoacetyl-CoA + Acetyl-CoA => (S)-3-Hydroxy-3-methylglutaryl-CoA. Reaction R01978. No gene is listed for this step.
Step 3: (S)-3-Hydroxy-3-methylglutaryl-CoA => Acetoacetate + Acetyl-CoA. (S)-3-Hydroxy-3-methylglutaryl-CoA <=> Acetyl-CoA + Acetoacetate (R01360, EC 4.1.3.4). Catalysed by hydroxymethylglutaryl-CoA lyase: MUO14_00160, MUO14_16015, MUO14_18165.
Step 4: Acetoacetate <=> (R)-3-Hydroxybutanoate. (R)-3-Hydroxybutanoate + NAD+ <=> Acetoacetate + NADH + H+ (R01361, EC 1.1.1.30). Catalysed by 3-hydroxybutyrate dehydrogenase: MUO14_18095.
Step 5: From the product of step 3: Acetoacetate => Acetone. Reaction R01366. No gene is listed for this step.

Further reactions:
  Acetoacetate <=> Acetoacetyl-CoA. Succinyl-CoA + Acetoacetate <=> Succinate + Acetoacetyl-CoA (R00410, EC 2.8.3.5). Catalysed by 3-oxoacid CoA-transferase subunit A: MUO14_15785, MUO14_18085, MUO14_22675; 3-oxoacid CoA-transferase subunit B: MUO14_15790, MUO14_18090, MUO14_22680.
  Succinate <=> Fumarate. Quinone + Succinate <=> Hydroquinone + Fumarate (R02164, EC 1.3.5.1). Catalysed by succinate dehydrogenase iron-sulfur subunit: sdhB (MUO14_03625); succinate dehydrogenase cytochrome b subunit: MUO14_03635.
  (R)-Malate <=> Pyruvate. (R)-Malate + NAD+ <=> Pyruvate + CO2 + NADH + H+ (R00215, EC 1.1.1.83). Catalysed by tartrate dehydrogenase/decarboxylase / D-malate dehydrogenase: MUO14_06870, MUO14_08225, MUO14_17635, MUO14_18105.
  Pyruvate => (S)-2-Acetolactate. (S)-2-Acetolactate + CO2 <=> 2 Pyruvate (R00226, EC 2.2.1.6). Catalysed by acetolactate synthase I/II/III large subunit: MUO14_01275, MUO14_15195, MUO14_15985, ilvB (MUO14_21390); acetolactate synthase I/III small subunit: ilvN (MUO14_21395).
  Butanoyl-CoA <=> Butanoylphosphate. Butanoyl-CoA + Orthophosphate <=> CoA + Butanoylphosphate (R01174, EC 2.3.1.19). Catalysed by phosphate butyryltransferase: yqiS (MUO14_01375).
  Butanoyl-CoA => Crotonoyl-CoA. Butanoyl-CoA + FAD <=> FADH2 + Crotonoyl-CoA (R01175, EC 1.3.8.1). Catalysed by butyryl-CoA dehydrogenase: MUO14_08685.
  Butanoic acid <=> Butanoylphosphate. ATP + Butanoic acid <=> ADP + Butanoylphosphate (R01688, EC 2.7.2.7). Catalysed by butyrate kinase: buk (MUO14_01365).
  Crotonoyl-CoA <=> (S)-3-Hydroxybutanoyl-CoA. (S)-3-Hydroxybutanoyl-CoA <=> Crotonoyl-CoA + H2O (R03026, EC 4.2.1.150, 4.2.1.17). Catalysed by enoyl-CoA hydratase: MUO14_18605; short-chain-enoyl-CoA hydratase: MUO14_06500.
  (S)-3-Hydroxybutanoyl-CoA <=> Acetoacetyl-CoA. (S)-3-Hydroxybutanoyl-CoA + NAD+ <=> Acetoacetyl-CoA + NADH + H+ (R01975, EC 1.1.1.35). Catalysed by 3-hydroxyacyl-CoA dehydrogenase: MUO14_04765.
  (S)-3-Hydroxybutanoyl-CoA <=> Acetoacetyl-CoA. (S)-3-Hydroxybutanoyl-CoA + NADP+ <=> Acetoacetyl-CoA + NADPH + H+ (R01976, EC 1.1.1.157). Catalysed by 3-hydroxybutyryl-CoA dehydrogenase: MUO14_06520, MUO14_06535, MUO14_08695, MUO14_18620, MUO14_18870, MUO14_22700.

Compounds on the reference map, across all species:
Pyruvate; Acetyl-CoA; L-Glutamate; 2-Oxoglutarate; Succinate; Succinyl-CoA; Fumarate; Methanol; Butanoyl-CoA; Acetoacetate; Acetone; Succinate semialdehyde; Butanoic acid; Acetoacetyl-CoA; 4-Aminobutanoate; (S)-3-Hydroxy-3-methylglutaryl-CoA; (R)-Malate; Diacetyl; (R)-Acetoin; Crotonoyl-CoA; 4-Hydroxybutanoic acid; (R)-3-Hydroxybutanoate; (S)-3-Hydroxybutanoyl-CoA; Maleic acid; Butanal; (S)-Acetoin; Propan-2-ol; Vinylacetyl-CoA; Glutaconyl-1-CoA; Butanoylphosphate; 2-Hydroxyglutarate; (R,R)-Butane-2,3-diol; (S,S)-Butane-2,3-diol; 2-Hydroxyglutaryl-CoA; (R)-3-Hydroxybutanoyl-CoA; (R)-3-((R)-3-Hydroxybutanoyloxy)butanoate; (S)-2-Acetolactate; 1-Butanol; Poly-beta-hydroxybutyrate; 3-Butynoate; 3-Butyn-1-al; 3-Butyn-1-ol; 4-Hydroxybutyryl-CoA; Methyl acetate; meso-2,3-Butanediol; Propane; Butane

The pathway described above: Butanoate metabolism - Halobacillus shinanisalinarum
KEGG pathway hshi00650
Class: Metabolism > Carbohydrate metabolism

Related pathways:
  Glycolysis / Gluconeogenesis; Citrate cycle (TCA cycle); Alanine, aspartate and glutamate metabolism; Arginine and proline metabolism; Pyruvate metabolism; Vitamin B6 metabolism
